Cell division > DNA replication > telomere replication > telomerase ribonucleoprotein complex > associated TERT:POT-interacting component ARM
Manihot esculenta, MapMan bin assignment (MapMan store resource 540)

Identifier: 13.1.5.1.3
Parent bin: Cell division > DNA replication > telomere replication > telomerase ribonucleoprotein complex

Genes assigned to this bin (1):
- manes.15g143000
